Lysine metabolism in Yersinia kristensenii Y231
Subsystem of AGORA2 Yersinia kristensenii Y231, a genome-scale metabolic model of Yersinia kristensenii Y231, version 2.01. It holds 7 reactions and 6 genes.

reaction | equation | compartment | EC | gene rule | PMID
L-2-Amino-6-oxopimelate conversion to 2,3,4,5-Tetrahydrodipicolinate (spontaneous) | L-2-Amino-6-oxopimelate => H2O + H+ + 2,3,4,5-Tetrahydrodipicolinate | cytosol | - | - | -
tetrahydrodipicolinate succinylase | H2O + Succinyl-CoA + 2,3,4,5-Tetrahydrodipicolinate => CoA + N-Succinyl-2-L-amino-6-oxoheptanedioate | cytosol | 2.3.1.117 | Yersinia_kristensenii_Y231__.RAST.CDS.3617 | -
succinyldiaminopimelate transaminase | 2-Oxoglutarate + N-Succinyl-LL-2,6-diaminoheptanedioate <=> L-glutamate + N-Succinyl-2-L-amino-6-oxoheptanedioate | cytosol | 2.6.1.17 | Yersinia_kristensenii_Y231__.RAST.CDS.2355 | -
succinyl-diaminopimelate desuccinylase | H2O + N-Succinyl-LL-2,6-diaminoheptanedioate => LL-2,6-Diaminoheptanedioate + Succinate | cytosol | 3.5.1.18 | Yersinia_kristensenii_Y231__.RAST.CDS.1388 | -
diaminopimelate epimerase | LL-2,6-Diaminoheptanedioate <=> meso-2,6-Diaminoheptanedioate | cytosol | 5.1.1.7 | Yersinia_kristensenii_Y231__.RAST.CDS.2846 | -
diaminopimelate decarboxylase | meso-2,6-Diaminoheptanedioate + H+ => CO2 + L-lysine | cytosol | 4.1.1.20 | Yersinia_kristensenii_Y231__.RAST.CDS.3577 | -
Lysine 2,3-aminomutase (EC 5.4.3.2) | L-lysine <=> (3S)-3,6-Diaminohexanoate | cytosol | 5.4.3.2 | Yersinia_kristensenii_Y231__.RAST.CDS.2130 | -